# Arginine biosynthesis - Mycolicibacterium rhodesiae
KEGG pathway mrh00220
Organism: Mycolicibacterium rhodesiae (Prokaryotes > Bacteria > Actinomycetota > Mycolicibacterium)
Genes are placed on KEGG's reference pathway by orthology. The organism may not use every step.
Class: Metabolism > Amino acid metabolism

Ornithine-ammonia cycle (module M00978, complete in this genome):
1) Ammonia => L-Glutamine. ATP + L-Glutamate + Ammonia <=> ADP + Orthophosphate + L-Glutamine (R00253, EC 6.3.1.2). Catalysed by glutamine synthetase: MycrhN_2083, MycrhN_4144, MycrhN_4300, MycrhN_4480, MycrhN_4485, MycrhN_4889, MycrhN_5700.
2) L-Glutamine => Carbamoyl phosphate. 2 ATP + L-Glutamine + HCO3- + H2O <=> 2 ADP + Orthophosphate + L-Glutamate + Carbamoyl phosphate (R00575, EC 6.3.5.5). Catalysed by carbamoyl-phosphate synthase large subunit: MycrhN_5375; carbamoyl-phosphate synthase small subunit: MycrhN_5376.
3) Carbamoyl phosphate => L-Citrulline. Carbamoyl phosphate + L-Ornithine <=> Orthophosphate + L-Citrulline (R01398, EC 2.1.3.3). Catalysed by ornithine carbamoyltransferase: MycrhN_4664.
4) L-Citrulline => N-(L-Arginino)succinate. ATP + L-Citrulline + L-Aspartate <=> AMP + Diphosphate + N-(L-Arginino)succinate (R01954, EC 6.3.4.5). Catalysed by argininosuccinate synthase: MycrhN_4666.
5) N-(L-Arginino)succinate => L-Arginine. N-(L-Arginino)succinate <=> Fumarate + L-Arginine (R01086, EC 4.3.2.1). Catalysed by argininosuccinate lyase: MycrhN_2907, MycrhN_2930, MycrhN_4667.
6) L-Arginine => CO2 + Ammonia. L-Arginine + 2 H2O <=> L-Ornithine + CO2 + 2 Ammonia (R13308, EC 3.5.3.27). Catalysed by arginine dihydrolase: MycrhN_0716.

Ornithine biosynthesis, glutamate => ornithine (module M00028, complete in this genome):
1) L-Glutamate => N-Acetyl-L-glutamate. Acetyl-CoA + L-Glutamate <=> CoA + N-Acetyl-L-glutamate (R00259, EC 2.3.1.1). Catalysed by amino-acid N-acetyltransferase: MycrhN_5627; glutamate N-acetyltransferase / amino-acid N-acetyltransferase: MycrhN_4661; N-acetylglutamate synthase: MycrhN_1241.
2) N-Acetyl-L-glutamate => N-Acetyl-L-glutamate 5-phosphate. ATP + N-Acetyl-L-glutamate <=> ADP + N-Acetyl-L-glutamate 5-phosphate (R02649, EC 2.7.2.8). Catalysed by acetylglutamate kinase: MycrhN_4662.
3) N-Acetyl-L-glutamate 5-phosphate => N-Acetyl-L-glutamate 5-semialdehyde. N-Acetyl-L-glutamate 5-semialdehyde + Orthophosphate + NADP+ <=> N-Acetyl-L-glutamate 5-phosphate + NADPH + H+ (R03443, EC 1.2.1.38). Catalysed by N-acetyl-gamma-glutamyl-phosphate reductase: MycrhN_4660.
4) N-Acetyl-L-glutamate 5-semialdehyde => N-Acetylornithine. N-Acetylornithine + 2-Oxoglutarate <=> N-Acetyl-L-glutamate 5-semialdehyde + L-Glutamate (R02283, EC 2.6.1.11). Catalysed by acetylornithine/N-succinyldiaminopimelate aminotransferase: MycrhN_4663.
5) N-Acetylornithine <=> L-Ornithine. N-Acetylornithine + L-Glutamate <=> L-Ornithine + N-Acetyl-L-glutamate (R02282, EC 2.3.1.35). Catalysed by glutamate N-acetyltransferase / amino-acid N-acetyltransferase: MycrhN_4661.

Further reactions:
* L-Arginine => L-Ornithine + Urea. L-Arginine + H2O <=> L-Ornithine + Urea (R00551, EC 3.5.3.1). Catalysed by arginase: MycrhN_5796.
* L-Glutamate <=> Ammonia. L-Glutamate + NAD+ + H2O <=> 2-Oxoglutarate + Ammonia + NADH + H+ (R00243, EC 1.4.1.2). Catalysed by glutamate dehydrogenase: MycrhN_4111.
* L-Arginine <=> L-Citrulline. L-Arginine + H2O <=> L-Citrulline + Ammonia (R00552, EC 3.5.3.6). Catalysed by arginine deiminase: MycrhN_0721, MycrhN_3387.
* L-Glutamine => Ammonia. L-Glutamine + H2O <=> L-Glutamate + Ammonia (R00256, EC 3.5.1.2, 6.3.5.5). Catalysed by carbamoyl-phosphate synthase large subunit: MycrhN_5375; carbamoyl-phosphate synthase small subunit: MycrhN_5376; phosphoribosylformylglycinamidine synthase subunit PurQ / glutaminase: MycrhN_2507.
* Urea => Ammonia + HCO3-. Urea + 2 H2O <=> HCO3- + 2 Ammonia (R13420, EC 3.5.1.5). Catalysed by urease subunit alpha: MycrhN_4835; urease subunit beta: MycrhN_4834; urease subunit gamma: MycrhN_4833.
* 2-Oxoglutarate => L-Glutamate. L-Alanine + 2-Oxoglutarate <=> Pyruvate + L-Glutamate (R00258, EC 2.6.1.2). Catalysed by alanine-synthesizing transaminase: MycrhN_1356.

Modules complete in this genome:
* Ornithine biosynthesis, glutamate => ornithine (M00028)
* Arginine biosynthesis, ornithine => arginine (M00844)
* Ornithine-ammonia cycle (M00978)
